N(7)-methylguanine-tRNA biosynthesis in Algoriphagus hitonicola

Class: tRNA modification. Proteins placed by automatic annotation (unreviewed entries).

Member: tRNA (guanine(46)-N(7))-methyltransferase (EC 2.1.1.33). Genes: trmB (SAMN04487988_11727, A0A1I2X996)
  guanosine(46) in tRNA + S-adenosyl-L-methionine = N(7)-methylguanosine(46) in tRNA + S-adenosyl-L-homocysteine [RHEA:42708]
